Organism: Cenchrus purpureus
Source: MapMan bin assignment (PLAZA 5.0)

Genes assigned to this bin (7):
GWHGAORA024300, GWHGAORA035594, GWHGAORA013462, GWHGAORA035615, GWHGAORA059717, GWHGAORA022472, GWHGAORA065170

MapMan bin: Protein modification > phosphorylation > CMGC protein kinase superfamily > CDK protein kinase families > protein kinase (CDKG)
Identifier: 18.4.3.1.7
Parent bin: Protein modification > phosphorylation > CMGC protein kinase superfamily > CDK protein kinase families
